A KEGG organism pathway
Organism: Varroa jacobsoni (Eukaryotes > Animals > other Arthropods > Chelicerates)
Genes are placed on KEGG's reference pathway by orthology. The organism may not use every step.

Reaction sequence 1 (genes listed for only part of it):
(1) L-Lysine => N6-(L-1,3-Dicarboxypropyl)-L-lysine. N6-(L-1,3-Dicarboxypropyl)-L-lysine + NADP+ + H2O <=> L-Lysine + 2-Oxoglutarate + NADPH + H+ (R00716, EC 1.5.1.8). Catalysed by alpha-aminoadipic semialdehyde synthase: LKRSDH (111260394).
(2) N6-(L-1,3-Dicarboxypropyl)-L-lysine <=> L-2-Aminoadipate 6-semialdehyde. N6-(L-1,3-Dicarboxypropyl)-L-lysine + NAD+ + H2O <=> L-Glutamate + L-2-Aminoadipate 6-semialdehyde + NADH + H+ (R02313, EC 1.5.1.9). Catalysed by alpha-aminoadipic semialdehyde synthase: LKRSDH.
(3) L-2-Aminoadipate 6-semialdehyde => L-2-Aminoadipate. L-2-Aminoadipate 6-semialdehyde + NAD+ + H2O <=> L-2-Aminoadipate + NADH + H+ (R03102, EC 1.2.1.31). Catalysed by aldehyde dehydrogenase family 7 member A1: Aldh7A1 (111266963). Alternatively: L-2-Aminoadipate 6-semialdehyde + NADP+ + H2O <=> L-2-Aminoadipate + NADPH + H+ (R03103, EC 1.2.1.31). Catalysed by aldehyde dehydrogenase family 7 member A1: Aldh7A1.
(4) L-2-Aminoadipate <=> 2-Oxoadipate. Reaction R01939. No gene is listed for this step.
(5) 2-Oxoadipate + Enzyme N6-(lipoyl)lysine => [Dihydrolipoyllysine-residue succinyltransferase] S-glutaryldihydrolipoyllysine. 2-Oxoadipate + Enzyme N6-(lipoyl)lysine <=> [Dihydrolipoyllysine-residue succinyltransferase] S-glutaryldihydrolipoyllysine + CO2 (R01940, EC 1.2.4.-). Catalysed by 2-oxoadipate dehydrogenase E1 component: 111268015. Alternatively: 2-Oxoadipate + Thiamin diphosphate <=> 4-Carboxy-1-hydroxybutyryl-ThPP + CO2 (R13166, EC 1.2.4.-). Catalysed by 2-oxoadipate dehydrogenase E1 component: 111268015. Then: 4-Carboxy-1-hydroxybutyryl-ThPP + Enzyme N6-(lipoyl)lysine <=> [Dihydrolipoyllysine-residue succinyltransferase] S-glutaryldihydrolipoyllysine + Thiamin diphosphate (R13167, EC 1.2.4.-). Catalysed by 2-oxoadipate dehydrogenase E1 component: 111268015.
(6) [Dihydrolipoyllysine-residue succinyltransferase] S-glutaryldihydrolipoyllysine => Glutaryl-CoA. Glutaryl-CoA + Enzyme N6-(dihydrolipoyl)lysine <=> CoA + [Dihydrolipoyllysine-residue succinyltransferase] S-glutaryldihydrolipoyllysine (R02571, EC 2.3.1.61). Catalysed by 2-oxoglutarate dehydrogenase E2 component (dihydrolipoamide succinyltransferase): 111261556.
* Alternative to steps 5-6: 2-Oxoadipate => Glutaryl-CoA. 2-Oxoadipate + CoA + NAD+ <=> Glutaryl-CoA + CO2 + NADH + H+ (R01933, EC 1.2.1.-). Catalysed by dihydrolipoyl dehydrogenase: 111273247, 111273379, 111258600; 2-oxoglutarate dehydrogenase E2 component (dihydrolipoamide succinyltransferase): 111261556; 2-oxoadipate dehydrogenase E1 component: 111268015.
(7) New starting compound: Enzyme N6-(dihydrolipoyl)lysine => Enzyme N6-(lipoyl)lysine. Enzyme N6-(dihydrolipoyl)lysine + NAD+ <=> Enzyme N6-(lipoyl)lysine + NADH + H+ (R07618, EC 1.8.1.4). Catalysed by dihydrolipoyl dehydrogenase: 111273247, 111273379, 111258600.
(8) From the product of step 6: Glutaryl-CoA => Crotonoyl-CoA. Glutaryl-CoA + Electron-transferring flavoprotein <=> Crotonoyl-CoA + Reduced electron-transferring flavoprotein + CO2 (R02488, EC 1.3.8.6). Catalysed by glutaryl-CoA dehydrogenase: 111262736.
(9) Crotonoyl-CoA => (S)-3-Hydroxybutanoyl-CoA. (S)-3-Hydroxybutanoyl-CoA <=> Crotonoyl-CoA + H2O (R03026, EC 4.2.1.17). Catalysed by enoyl-CoA hydratase: 111267818; enoyl-CoA hydratase / long-chain 3-hydroxyacyl-CoA dehydrogenase: Mtpalpha (111259811).
(10) (S)-3-Hydroxybutanoyl-CoA <=> Acetoacetyl-CoA. (S)-3-Hydroxybutanoyl-CoA + NAD+ <=> Acetoacetyl-CoA + NADH + H+ (R01975, EC 1.1.1.35). Catalysed by 3-hydroxyacyl-CoA dehydrogenase: 111271387.

Further reactions:
* Acetoacetyl-CoA => Acetyl-CoA. 2 Acetyl-CoA <=> CoA + Acetoacetyl-CoA (R00238, EC 2.3.1.9). Catalysed by acetyl-CoA C-acetyltransferase: 111273353, Acat1 (111264893).
* Protein lysine => Procollagen 5-hydroxy-L-lysine. Protein lysine + 2-Oxoglutarate + Oxygen <=> Procollagen 5-hydroxy-L-lysine + Succinate + CO2 (R03376, EC 1.14.11.4). Catalysed by lysyl hydroxylase/galactosyltransferase/glucosyltransferase: Plod (111260478).
* Procollagen 5-hydroxy-L-lysine => 5-(D-Galactosyloxy)-L-lysine-procollagen. UDP-alpha-D-galactose + Procollagen 5-hydroxy-L-lysine <=> UDP + 5-(D-Galactosyloxy)-L-lysine-procollagen (R03380, EC 2.4.1.50). Catalysed by collagen beta-1,O-galactosyltransferase: 111268323; lysyl hydroxylase/galactosyltransferase/glucosyltransferase: Plod.
* L-Hydroxylysine => 5-Phosphooxy-L-lysine. GTP + L-Hydroxylysine <=> GDP + 5-Phosphooxy-L-lysine (R03378, EC 2.7.1.81). Catalysed by hydroxylysine kinase: 111266172.
* Protein lysine => Protein N6-methyl-L-lysine. Protein lysine + S-Adenosyl-L-methionine <=> Protein N6-methyl-L-lysine + S-Adenosyl-L-homocysteine (R03875, EC 2.1.1.354, 2.1.1.355, 2.1.1.356, 2.1.1.357, 2.1.1.360, 2.1.1.361, 2.1.1.367, 2.1.1.60). Catalysed by [histone H3]-lysine9 N-methyltransferase (ecotropic virus integration site 1 protein): 111267019; [histone H3]-lysine4 N-trimethyltransferase MLL1: 111261766; [histone H3]-lysine4 N-trimethyltransferase MLL3: 111270469; [histone H3]-lysine4 N-trimethyltransferase MLL5: upSET (111267816); [histone H3]-lysine9 N-trimethyltransferase SUV39H: 111260615, 111267950; [histone H3]-lysine9 N-trimethyltransferase EHMT: G9a (111269447); [histone H3]-lysine4 N-trimethyltransferase SETD1: Set1 (111263206); [histone H3]-lysine4/36 N-trimethyltransferase SMYD: 111260330, 111263857, 111273217, 111264240, 111264241, 111264242, 111264333, 111264699, 111264700; [histone H3]-lysine79 N-trimethyltransferase: gpp (111266166); [histone H4]-lysine20 N-methyltransferase SETD8: Set8 (111260884); [histone H3]-lysine27 N-trimethyltransferase EZH2: E(z) (111260309); calmodulin-lysine N-methyltransferase: 111267277; [histone H3]-lysine4 N-trimethyltransferase PRDM7/9: 111258729.
* Protein N6-methyl-L-lysine => Protein N6,N6-dimethyl-L-lysine. S-Adenosyl-L-methionine + Protein N6-methyl-L-lysine <=> S-Adenosyl-L-homocysteine + Protein N6,N6-dimethyl-L-lysine (R04866, EC 2.1.1.354, 2.1.1.355, 2.1.1.356, 2.1.1.357, 2.1.1.360, 2.1.1.362, 2.1.1.60). Catalysed by [histone H3]-lysine4 N-trimethyltransferase MLL1: 111261766; [histone H3]-lysine4 N-trimethyltransferase MLL3: 111270469; [histone H3]-lysine4 N-trimethyltransferase MLL5: upSET; [histone H3]-lysine9 N-trimethyltransferase SUV39H: 111260615, 111267950; [histone H3]-lysine9 N-trimethyltransferase EHMT: G9a; [histone H3]-lysine4 N-trimethyltransferase SETD1: Set1; [histone H3]-lysine4/36 N-trimethyltransferase SMYD: 111260330, 111263857, 111273217, 111264240, 111264241, 111264242, 111264333, 111264699, 111264700; [histone H3]-lysine79 N-trimethyltransferase: gpp; [histone H4]-N-methyl-L-lysine20 N-methyltransferase: Hmt4-20 (111268338); [histone H3]-lysine27 N-trimethyltransferase EZH2: E(z); calmodulin-lysine N-methyltransferase: 111267277; [histone H3]-lysine4 N-trimethyltransferase PRDM7/9: 111258729.
* Protein N6,N6-dimethyl-L-lysine => Protein N6,N6,N6-trimethyl-L-lysine. S-Adenosyl-L-methionine + Protein N6,N6-dimethyl-L-lysine <=> S-Adenosyl-L-homocysteine + Protein N6,N6,N6-trimethyl-L-lysine (R04867, EC 2.1.1.354, 2.1.1.355, 2.1.1.356, 2.1.1.360, 2.1.1.366, 2.1.1.60). Catalysed by [histone H3]-lysine4 N-trimethyltransferase MLL1: 111261766; [histone H3]-lysine4 N-trimethyltransferase MLL3: 111270469; [histone H3]-lysine4 N-trimethyltransferase MLL5: upSET; [histone H3]-lysine9 N-trimethyltransferase SUV39H: 111260615, 111267950; [histone H3]-lysine9 N-trimethyltransferase EHMT: G9a; [histone H3]-N6,N6-dimethyl-lysine9 N-methyltransferase: egg (111269829); [histone H3]-lysine4 N-trimethyltransferase SETD1: Set1; [histone H3]-lysine4/36 N-trimethyltransferase SMYD: 111260330, 111263857, 111273217, 111264240, 111264241, 111264242, 111264333, 111264699, 111264700; [histone H3]-lysine79 N-trimethyltransferase: gpp; [histone H3]-lysine27 N-trimethyltransferase EZH2: E(z); calmodulin-lysine N-methyltransferase: 111267277; [histone H3]-lysine4 N-trimethyltransferase PRDM7/9: 111258729.
* 4-Trimethylammoniobutanal => 4-Trimethylammoniobutanoate. 4-Trimethylammoniobutanal + NAD+ + H2O <=> 4-Trimethylammoniobutanoate + NADH + H+ (R03283, EC 1.2.1.3). Catalysed by aldehyde dehydrogenase (NAD+): 111261316, 111272954, Aldh (111267446); aldehyde dehydrogenase family 7 member A1: Aldh7A1.
* 4-Trimethylammoniobutanoate => Carnitine. 4-Trimethylammoniobutanoate + 2-Oxoglutarate + Oxygen <=> Carnitine + Succinate + CO2 (R02397, EC 1.14.11.1). Catalysed by gamma-butyrobetaine dioxygenase: 111259346.

This pathway is Lysine degradation - Varroa jacobsoni.
KEGG pathway vja00310
Class: Metabolism > Amino acid metabolism
